EMBL GEMs Citreicella marina DSM 26424: Alanine and Aspartate Metabolism
Organism: Citreicella marina DSM 26424
5 reactions and 10 genes.
The model file names no subsystems; reactions are grouped by the subsystem or pathway that their identifiers have in BiGG, VMH, KEGG or MetaCyc, so a group may be only a fragment of its pathway.

reaction | equation | compartment | EC | gene rule | PMID
Alanine racemase | L-Alanine ⇌ D-Alanine | cytosol | 5.1.1.1 | alr | -
L-alanine transaminase | 2-Oxoglutarate + L-Alanine ⇌ L-Glutamate + Pyruvate | cytosol | 2.6.1.2 | WP_089845175.1 | -
Aspartate transaminase | 2-Oxoglutarate + L-Aspartate ⇌ L-Glutamate + Oxaloacetate | cytosol | 2.6.1.1 | WP_089847363.1 or WP_089848878.1 or WP_089849995.1 or VK682_RS21580 or WP_089851113.1 or VK682_RS17310 | -
L-asparaginase | L-Asparagine + H2O → L-Aspartate + Ammonium | cytosol | 3.5.1.38 | VK682_RS20640 | -
L-aspartase | L-Aspartate → Fumarate + Ammonium | cytosol | 4.3.1.1 | WP_089849554.1 | -

Genes: alr, WP_089845175.1, VK682_RS20640, WP_089849554.1, WP_089847363.1, WP_089848878.1, WP_089849995.1, VK682_RS21580, WP_089851113.1, VK682_RS17310